One subsystem of Gut microbiome atlas model msp_0088, a genome-scale metabolic model of Butyricimonas sp. Marseille-P3923 (metagenomic species pangenome msp_0088): 17 reactions.
The model file names no subsystems; reactions are grouped by the subsystem or pathway that their identifiers have in BiGG, VMH, KEGG or MetaCyc, so a group may be only a fragment of its pathway.

1. L-Tyrosine:2-oxoglutarate aminotransferase, EC 2.6.1.1, 2.6.1.1, 2.6.1.9, 2.6.1.5, 2.6.1.57, 2.6.1.9
   2-Oxoglutarate + L-Tyrosine ⇌ L-Glutamate + p-hydroxyphenylpyruvate  (cytosol)

2. Chorismate hydroxymutase, EC 5.4.4.2, 5.4.99.6
   Chorismate ⇌ Isochorismate  (cytosol)

3. 2-succinyl-5-enolpyruvyl-6-hydroxy-3-cyclohexene-1-carboxylate, EC 2.2.1.9
   2-Oxoglutarate + H+ + Isochorismate → CO2 + 2-Succinyl-5-enolpyruvyl-6-hydroxy-3-cyclohexene-1-carboxylate  (cytosol)

4. O-succinylbenzoate-CoA synthase, EC 4.2.1.-, 4.2.1.113
   SHCHC → H2O + Succinylbenzoate  (cytosol)

5. O-Succinylbenzoate:CoA ligase (AMP-forming), EC 6.2.1.26
   ATP + CoA + H+ + Succinylbenzoate → PPi + AMP + Succinylbenzoyl-CoA  (cytosol)

6. rxn05024, EC 4.1.3.36
   H+ + Succinylbenzoyl-CoA → H2O + 1,4-Dihydroxy-2-naphthoyl-CoA  (cytosol)

7. rxn05023, EC 3.1.2.-
   H2O + 1,4-Dihydroxy-2-naphthoyl-CoA → CoA + H+ + 1-4-Dihydroxy-2-naphthoate  (cytosol)

8. rxn04673, EC 2.5.1.-
   1-4-Dihydroxy-2-naphthoate + Phytyl diphosphate → CO2 + PPi + H+ + Demethylphylloquinone  (cytosol)

9. rxn04674, EC 2.1.1.-
   S-Adenosyl-L-methionine + Demethylphylloquinone → S-Adenosyl-homocysteine + H+ + Vitamin K1  (cytosol)

10. 3-demethylubiquinone-9 3-o-methyltransferase, EC 2.1.1.64
   S-Adenosyl-L-methionine + 2-Octaprenyl-3-methyl-5-hydroxy-6-methoxy-1,4-benzoquinone ⇌ S-Adenosyl-homocysteine + Ubiquinone-8  (cytosol)

11. S-adenosyl-L-methionine:3-polyprenylcatechol 1-O-methyltransferase, EC 2.1.1.-
   S-Adenosyl-L-methionine + 3-Polyprenylcatechol ⇌ S-Adenosyl-homocysteine + 2-Polyprenyl-6-methoxyphenol  (cytosol)

12. 2-octaprenyl-6-hydroxyphenol methylase, EC 2.1.1.64
   S-Adenosyl-L-methionine + 2-Octaprenyl-6-hydroxyphenol → S-Adenosyl-homocysteine + H+ + 2-Octaprenyl-6-methoxyphenol  (cytosol)

13. rxn03397, EC 2.1.1.-
   S-Adenosyl-L-methionine + 2-Octaprenyl-6-methoxy-1,4-benzoquinone → S-Adenosyl-homocysteine + H+ + 2-Octaprenyl-3-methyl-6-methoxy-1,4-benzoquinone  (cytosol)

14. Hydroxybenzoate octaprenyltransferase, EC 2.5.1.-
   4-Hydroxybenzoate + Farnesylfarnesylgeraniol → PPi + 3-Octaprenyl-4-hydroxybenzoate  (cytosol)

15. S-adenosyl-L-methionine:gamma-tocopherol 5-O-methyltransferase, EC 2.1.1.95
   S-Adenosyl-L-methionine + gamma-Tocopherol → S-Adenosyl-homocysteine + H+ + Vitamin E  (cytosol)

16. s-adenosylmethione:2-demethylmenaquinol methyltransferase, EC 2.1.1.-
   S-Adenosyl-L-methionine + H+ + 2dmmq7 → S-Adenosyl-homocysteine + mql7  (cytosol)

17. rxn07335, EC 2.1.1.95
   S-Adenosyl-L-methionine + delta-Tocopherol → S-Adenosyl-homocysteine + H+ + beta-Tocopherol  (cytosol)

Subsystem: Ubiquinone and other terpenoid-quinone biosynthesis